# Purine metabolism - Lagopus muta (rock ptarmigan)
KEGG pathway lmut00230
Organism: Lagopus muta (rock ptarmigan) (Eukaryotes > Animals > Birds > Galliformes)
Derived from the reference map by orthology, which does not show that the pathway is active here.
Class: Metabolism > Nucleotide metabolism

Adenine ribonucleotide degradation, AMP => Urate (module M00958, complete in this genome):
1) AMP => IMP. AMP + H2O <=> IMP + Ammonia (R00181, EC 3.5.4.6). Catalysed by AMP deaminase: AMPD1 (125684247), AMPD2 (125684258), AMPD3 (125694753).
2) IMP => Inosine. IMP + H2O <=> Inosine + Orthophosphate (R01126, EC 3.1.3.5). Catalysed by 5'-nucleotidase: NT5C1B (125689271), 125685333, NT5C1A (125703946), NT5C2 (125694184), 125694956, NT5M (125700861); 5'-nucleotidase: NT5E (125688640).
3) From the substrate of step 1: AMP => Adenosine. AMP + H2O <=> Adenosine + Orthophosphate (R00183, EC 3.1.3.5). Catalysed by 5'-nucleotidase: NT5C1B, 125685333, NT5C1A, NT5C2, 125694956, NT5M; 5'-nucleotidase: NT5E.
4) Adenosine => Inosine. Adenosine + H2O <=> Inosine + Ammonia (R01560, EC 3.5.4.4). Catalysed by adenosine deaminase: ADA (125701267); purine-nucleoside/S-methyl-5'-thioadenosine phosphorylase / adenosine deaminase: LACC1 (125687991); adenosine deaminase CECR1: ADA2 (125687027).
5) Inosine <=> Hypoxanthine. Inosine + Orthophosphate <=> Hypoxanthine + alpha-D-Ribose 1-phosphate (R01863, EC 2.4.2.1). Catalysed by purine-nucleoside phosphorylase: 125686261, 125699414; purine-nucleoside/S-methyl-5'-thioadenosine phosphorylase / adenosine deaminase: LACC1.
6) Hypoxanthine => Xanthine. Hypoxanthine + NAD+ + H2O <=> Xanthine + NADH + H+ (R01768, EC 1.17.1.4). Catalysed by xanthine dehydrogenase/oxidase: XDH (125688884). Alternatively: Hypoxanthine + Oxygen + H2O <=> Xanthine + Hydrogen peroxide (R01769, EC 1.17.3.2). Catalysed by xanthine dehydrogenase/oxidase: XDH.
7) Xanthine => Urate. Xanthine + NAD+ + H2O <=> Urate + NADH + H+ (R02103, EC 1.17.1.4). Catalysed by xanthine dehydrogenase/oxidase: XDH. Alternatively: Xanthine + H2O + Oxygen <=> Urate + Hydrogen peroxide (R02107, EC 1.17.3.2). Catalysed by xanthine dehydrogenase/oxidase: XDH.

Adenine ribonucleotide biosynthesis, IMP => ADP,ATP (module M00049, complete in this genome):
1) IMP => N6-(1,2-Dicarboxyethyl)-AMP. GTP + IMP + L-Aspartate <=> GDP + Orthophosphate + N6-(1,2-Dicarboxyethyl)-AMP (R01135, EC 6.3.4.4). Catalysed by adenylosuccinate synthase: ADSS2 (125689945), ADSS1 (125694574).
2) N6-(1,2-Dicarboxyethyl)-AMP => AMP. N6-(1,2-Dicarboxyethyl)-AMP <=> Fumarate + AMP (R01083, EC 4.3.2.2). Catalysed by adenylosuccinate lyase: ADSL (125685888).
3) AMP <=> ADP. ATP + AMP <=> 2 ADP (R00127, EC 2.7.4.3). Catalysed by adenylate kinase: AK8 (125702424), AK1 (125702502), AK2 (125703955), AK4 (125692999), AK5 (125693107), AK7 (125694528); adenylate kinase: AK6 (125686478); adenylate/nucleoside-diphosphate kinase: AK9 (125688924). Alternatively: Nucleoside triphosphate + AMP <=> NDP + ADP (R00333, EC 2.7.4.10). Catalysed by nucleoside-triphosphate--adenylate kinase: AK3 (125686680).
4) ADP <=> ATP. ATP + NDP <=> ADP + Nucleoside triphosphate (R00331, EC 2.7.4.6). Catalysed by nucleoside-diphosphate kinase: 125702337, 125702338, NME6 (125684242), NME7 (125684598), NME4 (125700841), NME3 (125700843); adenylate/nucleoside-diphosphate kinase: AK9.

Guanine ribonucleotide biosynthesis, IMP => GDP,GTP (module M00050, complete in this genome):
1) IMP => Xanthosine 5'-phosphate. IMP + NAD+ + H2O <=> Xanthosine 5'-phosphate + NADH + H+ (R01130, EC 1.1.1.205). Catalysed by IMP dehydrogenase: IMPDH2 (125698789).
2) Xanthosine 5'-phosphate => GMP. ATP + Xanthosine 5'-phosphate + Ammonia <=> AMP + Diphosphate + GMP (R01230, EC 6.3.5.2). Catalysed by GMP synthase (glutamine-hydrolysing): GMPS (125697762). Alternatively: ATP + Xanthosine 5'-phosphate + L-Glutamine + H2O <=> AMP + Diphosphate + GMP + L-Glutamate (R01231, EC 6.3.5.2). Catalysed by GMP synthase (glutamine-hydrolysing): GMPS.
3) GMP <=> GDP. ATP + GMP <=> ADP + GDP (R00332, EC 2.7.4.8). Catalysed by guanylate kinase: GUK1 (125696220).
4) GDP <=> GTP. ATP + GDP <=> ADP + GTP (R00330, EC 2.7.4.6). Catalysed by nucleoside-diphosphate kinase: 125702337, 125702338, NME6, NME7, NME4, NME3; adenylate/nucleoside-diphosphate kinase: AK9.

Guanine ribonucleotide degradation, GMP => Urate (module M00959, complete in this genome):
1) GMP => Guanosine. GMP + H2O <=> Guanosine + Orthophosphate (R01227, EC 3.1.3.5). Catalysed by 5'-nucleotidase: NT5C1B, 125685333, NT5C1A, NT5C2, 125694956, NT5M; 5'-nucleotidase: NT5E.
2) Guanosine <=> Guanine. Guanosine + Orthophosphate <=> Guanine + alpha-D-Ribose 1-phosphate (R02147, EC 2.4.2.1). Catalysed by purine-nucleoside phosphorylase: 125686261, 125699414; purine-nucleoside/S-methyl-5'-thioadenosine phosphorylase / adenosine deaminase: LACC1.
3) Guanine => Xanthine. Guanine + H2O <=> Xanthine + Ammonia (R01676, EC 3.5.4.3). Catalysed by guanine deaminase: GDA (125687384).
4) Xanthine => Urate. Reaction R02103 (XDH), as in step 7 of module M00958. Alternatively: Reaction R02107 (XDH), as in step 7 of module M00958.

Deoxyribonucleotide biosynthesis, ADP/GDP/CDP/UDP => dATP/dGTP/dCTP/dUTP (module M00053, complete in this genome):
1) ADP => dADP. dADP + Thioredoxin disulfide + H2O <=> Thioredoxin + ADP (R02017, EC 1.17.4.1). Catalysed by ribonucleoside-diphosphate reductase subunit M1: RRM1 (125695599); ribonucleoside-diphosphate reductase subunit M2: RRM2 (125689880), RRM2B (125690882).
2) dADP <=> dATP. ATP + dADP <=> ADP + dATP (R01137, EC 2.7.4.6). Catalysed by nucleoside-diphosphate kinase: 125702337, 125702338, NME6, NME7, NME4, NME3; adenylate/nucleoside-diphosphate kinase: AK9.
3) New starting compound: GDP => dGDP. dGDP + Thioredoxin disulfide + H2O <=> GDP + Thioredoxin (R02019, EC 1.17.4.1). Catalysed by ribonucleoside-diphosphate reductase subunit M1: RRM1; ribonucleoside-diphosphate reductase subunit M2: RRM2, RRM2B.
4) dGDP <=> dGTP. ATP + dGDP <=> ADP + dGTP (R01857, EC 2.7.4.6). Catalysed by nucleoside-diphosphate kinase: 125702337, 125702338, NME6, NME7, NME4, NME3; adenylate/nucleoside-diphosphate kinase: AK9.
5) New starting compound: CDP => dCDP. dCDP + Thioredoxin disulfide + H2O <=> Thioredoxin + CDP (R02024, EC 1.17.4.1). Catalysed by ribonucleoside-diphosphate reductase subunit M1: RRM1; ribonucleoside-diphosphate reductase subunit M2: RRM2, RRM2B.
6) dCDP => dCTP. ATP + dCDP <=> ADP + dCTP (R02326, EC 2.7.4.6). Catalysed by nucleoside-diphosphate kinase: 125702337, 125702338, NME6, NME7, NME4, NME3; adenylate/nucleoside-diphosphate kinase: AK9.
7) New starting compound: UDP => dUDP. dUDP + Thioredoxin disulfide + H2O <=> Thioredoxin + UDP (R02018, EC 1.17.4.1). Catalysed by ribonucleoside-diphosphate reductase subunit M1: RRM1; ribonucleoside-diphosphate reductase subunit M2: RRM2, RRM2B.
8) dUDP => dUTP. ATP + dUDP <=> ADP + dUTP (R02331, EC 2.7.4.6). Catalysed by nucleoside-diphosphate kinase: 125702337, 125702338, NME6, NME7, NME4, NME3; adenylate/nucleoside-diphosphate kinase: AK9.

De novo purine biosynthesis, PRPP + glutamine => IMP (module M00048, partly present):
1) 5-Phospho-alpha-D-ribose 1-diphosphate + L-Glutamine => 5-Phosphoribosylamine. 5-Phosphoribosylamine + Diphosphate + L-Glutamate <=> L-Glutamine + 5-Phospho-alpha-D-ribose 1-diphosphate + H2O (R01072, EC 2.4.2.14). Catalysed by amidophosphoribosyltransferase: PPAT (125692010).
2) 5-Phosphoribosylamine => 5'-Phosphoribosylglycinamide. ATP + 5-Phosphoribosylamine + Glycine <=> ADP + Orthophosphate + 5'-Phosphoribosylglycinamide (R04144, EC 6.3.4.13). Catalysed by phosphoribosylamine--glycine ligase / phosphoribosylglycinamide formyltransferase / phosphoribosylformylglycinamidine cyclo-ligase: 125697151, GART (125697160).
3) 5'-Phosphoribosylglycinamide => 5'-Phosphoribosyl-N-formylglycinamide. 10-Formyltetrahydrofolate + 5'-Phosphoribosylglycinamide <=> Tetrahydrofolate + 5'-Phosphoribosyl-N-formylglycinamide (R04325, EC 2.1.2.2). Catalysed by phosphoribosylamine--glycine ligase / phosphoribosylglycinamide formyltransferase / phosphoribosylformylglycinamidine cyclo-ligase: 125697151, GART.
4) 5'-Phosphoribosyl-N-formylglycinamide => 2-(Formamido)-N1-(5'-phosphoribosyl)acetamidine. Reaction R04463. No gene is listed for this step.
5) 2-(Formamido)-N1-(5'-phosphoribosyl)acetamidine => Aminoimidazole ribotide. ATP + 2-(Formamido)-N1-(5'-phosphoribosyl)acetamidine <=> ADP + Orthophosphate + Aminoimidazole ribotide (R04208, EC 6.3.3.1). Catalysed by phosphoribosylamine--glycine ligase / phosphoribosylglycinamide formyltransferase / phosphoribosylformylglycinamidine cyclo-ligase: 125697151, GART.
6) Aminoimidazole ribotide => 5-Carboxyamino-1-(5-phospho-D-ribosyl)imidazole. Reaction R07404. No gene is listed for this step.
7) 5-Carboxyamino-1-(5-phospho-D-ribosyl)imidazole <=> 1-(5-Phospho-D-ribosyl)-5-amino-4-imidazolecarboxylate. Reaction R07405. No gene is listed for this step.
8) 1-(5-Phospho-D-ribosyl)-5-amino-4-imidazolecarboxylate <=> 1-(5'-Phosphoribosyl)-5-amino-4-(N-succinocarboxamide)-imidazole. Reaction R04591. No gene is listed for this step.
9) 1-(5'-Phosphoribosyl)-5-amino-4-(N-succinocarboxamide)-imidazole <=> 1-(5'-Phosphoribosyl)-5-amino-4-imidazolecarboxamide. 1-(5'-Phosphoribosyl)-5-amino-4-(N-succinocarboxamide)-imidazole <=> Fumarate + 1-(5'-Phosphoribosyl)-5-amino-4-imidazolecarboxamide (R04559, EC 4.3.2.2). Catalysed by adenylosuccinate lyase: ADSL.
10) 1-(5'-Phosphoribosyl)-5-amino-4-imidazolecarboxamide => 1-(5'-Phosphoribosyl)-5-formamido-4-imidazolecarboxamide. 10-Formyltetrahydrofolate + 1-(5'-Phosphoribosyl)-5-amino-4-imidazolecarboxamide <=> Tetrahydrofolate + 1-(5'-Phosphoribosyl)-5-formamido-4-imidazolecarboxamide (R04560, EC 2.1.2.3). Catalysed by phosphoribosylaminoimidazolecarboxamide formyltransferase / IMP cyclohydrolase: ATIC (125696594).
11) 1-(5'-Phosphoribosyl)-5-formamido-4-imidazolecarboxamide <=> IMP. IMP + H2O <=> 1-(5'-Phosphoribosyl)-5-formamido-4-imidazolecarboxamide (R01127, EC 3.5.4.10). Catalysed by phosphoribosylaminoimidazolecarboxamide formyltransferase / IMP cyclohydrolase: ATIC.

Further reactions:
* Urate => 5-Hydroxyisourate. Urate + Oxygen + H2O <=> 5-Hydroxyisourate + Hydrogen peroxide (R02106, EC 1.7.3.3). Catalysed by urate oxidase: 125693050.
* 5-Hydroxyisourate => 5-Hydroxy-2-oxo-4-ureido-2,5-dihydro-1H-imidazole-5-carboxylate. 5-Hydroxyisourate + H2O <=> 5-Hydroxy-2-oxo-4-ureido-2,5-dihydro-1H-imidazole-5-carboxylate (R06601, EC 3.5.2.17). Catalysed by 5-hydroxyisourate hydrolase: 125699368.
* D-Ribose 5-phosphate => 5-Phospho-alpha-D-ribose 1-diphosphate. ATP + D-Ribose 5-phosphate <=> AMP + 5-Phospho-alpha-D-ribose 1-diphosphate (R01049, EC 2.7.6.1). Catalysed by ribose-phosphate pyrophosphokinase: PRPS2 (125686848), PRPS1 (125699762).
* 1-(5'-Phosphoribosyl)-5-amino-4-imidazolecarboxamide <=> 5-Amino-4-imidazolecarboxyamide. 1-(5'-Phosphoribosyl)-5-amino-4-imidazolecarboxamide + Diphosphate <=> 5-Amino-4-imidazolecarboxyamide + 5-Phospho-alpha-D-ribose 1-diphosphate (R04378, EC 2.4.2.7). Catalysed by adenine phosphoribosyltransferase: APRT (125699347).
* Hypoxanthine => IMP. IMP + Diphosphate <=> Hypoxanthine + 5-Phospho-alpha-D-ribose 1-diphosphate (R01132, EC 2.4.2.8). Catalysed by hypoxanthine phosphoribosyltransferase: 125699157, HPRT1 (125699741).
* Adenine <=> Deoxyadenosine. Deoxyadenosine + Orthophosphate <=> Adenine + 2-Deoxy-D-ribose 1-phosphate (R02557, EC 2.4.2.1). Catalysed by purine-nucleoside phosphorylase: 125686261, 125699414.
* Deoxyadenosine => dAMP. ATP + Deoxyadenosine <=> ADP + dAMP (R02089, EC 2.7.1.76). Catalysed by deoxycitidine/deoxyadenosine/deoxyguanosine kinase: DCK (125692347), 125700045.
* dAMP <=> dADP. ATP + dAMP <=> ADP + dADP (R01547, EC 2.7.4.3). Catalysed by adenylate kinase: AK8, AK1, AK2, AK4, AK5, AK7; adenylate kinase: AK6; adenylate/nucleoside-diphosphate kinase: AK9.
* dAMP <=> Deoxyadenosine. dAMP + H2O <=> Deoxyadenosine + Orthophosphate (R02088, EC 3.1.3.5, 3.1.3.89). Catalysed by 5'-nucleotidase: NT5C1B, 125685333, NT5C1A, NT5C2, 125694956, NT5M; 5'-deoxynucleotidase: HDDC2 (125689639); 5'-nucleotidase: NT5E.
* Deoxyadenosine => Deoxyinosine. Deoxyadenosine + H2O <=> Deoxyinosine + Ammonia (R02556, EC 3.5.4.4). Catalysed by adenosine deaminase: ADA; adenosine deaminase CECR1: ADA2.
* Deoxyinosine <=> Hypoxanthine. Deoxyinosine + Orthophosphate <=> Hypoxanthine + 2-Deoxy-D-ribose 1-phosphate (R02748, EC 2.4.2.1). Catalysed by purine-nucleoside phosphorylase: 125686261, 125699414.
* Adenine => 8-Hydroxyadenine. Adenine + NAD+ + H2O <=> 8-Hydroxyadenine + NADH + H+ (R12987, EC 1.17.1.4). Catalysed by xanthine dehydrogenase/oxidase: XDH.
* 8-Hydroxyadenine => 2,8-Dihydroxyadenine. 8-Hydroxyadenine + NAD+ + H2O <=> 2,8-Dihydroxyadenine + NADH + H+ (R12988, EC 1.17.1.4). Catalysed by xanthine dehydrogenase/oxidase: XDH.
* 8-Hydroxyadenine => 2,8-Dihydroxyadenine. 8-Hydroxyadenine + H2O + Oxygen <=> 2,8-Dihydroxyadenine + Hydrogen peroxide (R12990, EC 1.17.3.2). Catalysed by xanthine dehydrogenase/oxidase: XDH.
* Adenine => 8-Hydroxyadenine. Adenine + H2O + Oxygen <=> 8-Hydroxyadenine + Hydrogen peroxide (R12989, EC 1.17.3.2). Catalysed by xanthine dehydrogenase/oxidase: XDH.
* AMP <=> Adenine. AMP + Diphosphate <=> Adenine + 5-Phospho-alpha-D-ribose 1-diphosphate (R00190, EC 2.4.2.7). Catalysed by adenine phosphoribosyltransferase: APRT.
* Adenosine <=> AMP. ATP + Adenosine <=> ADP + AMP (R00185, EC 2.7.1.20). Catalysed by adenosine kinase: ADK (125693515).
* Adenosine <=> Adenine. Adenosine + Orthophosphate <=> Adenine + alpha-D-Ribose 1-phosphate (R01561, EC 2.4.2.1). Catalysed by purine-nucleoside phosphorylase: 125686261, 125699414; purine-nucleoside/S-methyl-5'-thioadenosine phosphorylase / adenosine deaminase: LACC1.
* Xanthine => Xanthosine 5'-phosphate. Xanthosine 5'-phosphate + Diphosphate <=> Xanthine + 5-Phospho-alpha-D-ribose 1-diphosphate (R02142, EC 2.4.2.8). Catalysed by hypoxanthine phosphoribosyltransferase: 125699157, HPRT1.
* Xanthosine 5'-phosphate => Xanthosine. Xanthosine 5'-phosphate + H2O <=> Xanthosine + Orthophosphate (R02719, EC 3.1.3.5). Catalysed by 5'-nucleotidase: NT5C1B, 125685333, NT5C1A, NT5C2, 125694956, NT5M; 5'-nucleotidase: NT5E.
* Xanthosine <=> Xanthine. Xanthosine + Orthophosphate <=> Xanthine + alpha-D-Ribose 1-phosphate (R02297, EC 2.4.2.1). Catalysed by purine-nucleoside phosphorylase: 125686261, 125699414.
* ADP => AMP. ADP + H2O <=> AMP + Orthophosphate (R00122, EC 3.6.1.5). Catalysed by apyrase: ENTPD3 (125696484), 125702606, 125702609, 125702610, ENTPD1 (125693318).
* P1,P4-Bis(5'-adenosyl)tetraphosphate => ATP. P1,P4-Bis(5'-adenosyl)tetraphosphate + H2O <=> ATP + AMP (R00184, EC 3.6.1.17). Catalysed by bis(5'-nucleosidyl)-tetraphosphatase: NUDT2 (125687431).
* ATP => ADP. ATP + H2O <=> ADP + Orthophosphate (R00086, EC 3.6.1.15, 3.6.1.5, 3.6.1.-). Catalysed by adenosinetriphosphatase: ENTPD2 (125702717); apyrase: ENTPD3, 125702606, 125702609, 125702610, ENTPD1; nucleoside-triphosphatase: NTPCR (125688692).
* ATP => AMP. ATP + H2O <=> AMP + Diphosphate (R00087, EC 3.6.1.9). Catalysed by ectonucleotide pyrophosphatase/phosphodiesterase family member 1/3: ENPP1 (125689461), ENPP3 (125689462).
* ATP => 3',5'-Cyclic AMP. ATP <=> 3',5'-Cyclic AMP + Diphosphate (R00089, EC 4.6.1.1). Catalysed by adenylate cyclase 1: ADCY1 (125690968); adenylate cyclase 2: ADCY2 (125690720); adenylate cyclase 3: ADCY3 (125689755); adenylate cyclase 5: ADCY5 (125697126); adenylate cyclase 7: ADCY7 (125699136); adenylate cyclase 8: ADCY8 (125690991); adenylate cyclase 9: ADCY9 (125700673); adenylate cyclase 10: 125687407, 125687408.
* 3',5'-Cyclic AMP => AMP. 3',5'-Cyclic AMP + H2O <=> AMP (R00191, EC 3.1.4.17, 3.1.4.53). Catalysed by cAMP-specific phosphodiesterase 4: PDE4C (125685083), PDE4B (125692992), PDE4D (125686899); cGMP-inhibited 3',5'-cyclic phosphodiesterase B: PDE3B (125695525); dual 3',5'-cyclic-AMP and -GMP phosphodiesterase 11: PDE11A (125696869); calcium/calmodulin-dependent 3',5'-cyclic nucleotide phosphodiesterase: 125695811, PDE1A (125696761); cGMP-dependent 3',5'-cyclic phosphodiesterase: PDE2A (125697033); high affinity cAMP-specific 3',5'-cyclic phosphodiesterase 7: PDE7A (125690436), PDE7B (125688576); high affinity cAMP-specific and IBMX-insensitive 3',5'-cyclic phosphodiesterase 8: PDE8A (125698438), PDE8B (125687028); cAMP and cAMP-inhibited cGMP 3',5'-cyclic phosphodiesterase 10: PDE10A (125688785); cGMP-inhibited 3',5'-cyclic phosphodiesterase A: PDE3A (125688216).
* GMP => IMP. IMP + Ammonia + NADP+ <=> GMP + NADPH + H+ (R01134, EC 1.7.1.7). Catalysed by GMP reductase: GMPR (125691305).
* Guanine => GMP. GMP + Diphosphate <=> Guanine + 5-Phospho-alpha-D-ribose 1-diphosphate (R01229, EC 2.4.2.8). Catalysed by hypoxanthine phosphoribosyltransferase: 125699157, HPRT1.
* GDP => GMP. GDP + H2O <=> GMP + Orthophosphate (R00328, EC 3.6.1.5, 3.6.1.6). Catalysed by apyrase: ENTPD3, 125702606, 125702609, 125702610, ENTPD1; ectonucleoside triphosphate diphosphohydrolase 5/6: ENTPD6 (125689937), ENTPD5 (125694303); soluble calcium-activated nucleotidase 1: CANT1 (125702261); ectonucleoside triphosphate diphosphohydrolase 4: ENTPD4 (125685298).
* dGTP => dGMP. dGTP + H2O <=> dGMP + Diphosphate (R01855, EC 3.6.1.-). Catalysed by XTP/dITP diphosphohydrolase: ITPA (125693088).
* dGMP <=> Deoxyguanosine. dGMP + H2O <=> Deoxyguanosine + Orthophosphate (R01968, EC 3.1.3.5, 3.1.3.89). Catalysed by 5'-nucleotidase: NT5C1B, 125685333, NT5C1A, NT5C2, 125694956, NT5M; 5'-deoxynucleotidase: HDDC2; 5'-nucleotidase: NT5E.
* Deoxyguanosine <=> dGMP. ATP + Deoxyguanosine <=> ADP + dGMP (R01967, EC 2.7.1.113). Catalysed by deoxycitidine/deoxyadenosine/deoxyguanosine kinase: DCK, 125700045; deoxyguanosine kinase: DGUOK (125685175).
* dGMP <=> dGDP. ATP + dGMP <=> ADP + dGDP (R02090, EC 2.7.4.8). Catalysed by guanylate kinase: GUK1.
* N6-Succino-2-amino-2'-deoxyadenylate => dZMP. N6-Succino-2-amino-2'-deoxyadenylate <=> dZMP + Fumarate (R12851, EC 4.3.2.2). Catalysed by adenylosuccinate lyase: ADSL.
* dZMP => dZDP. dZMP + ATP <=> dZDP + ADP (R12852, EC 2.7.4.8). Catalysed by guanylate kinase: GUK1.
* dZDP => dZTP. dZDP + ATP <=> dZTP + ADP (R12853, EC 2.7.4.6). Catalysed by nucleoside-diphosphate kinase: 125702337, 125702338, NME6, NME7, NME4, NME3.
* Deoxyguanosine <=> Guanine. Deoxyguanosine + Orthophosphate <=> Guanine + 2-Deoxy-D-ribose 1-phosphate (R01969, EC 2.4.2.1). Catalysed by purine-nucleoside phosphorylase: 125686261, 125699414.
* GTP => GDP. GTP + H2O <=> GDP + Orthophosphate (R00335, EC 3.6.1.5). Catalysed by apyrase: ENTPD3, 125702606, 125702609, 125702610, ENTPD1.
* GTP => GMP. GTP + H2O <=> GMP + Diphosphate (R00426, EC 3.6.1.9). Catalysed by ectonucleotide pyrophosphatase/phosphodiesterase family member 1/3: ENPP1, ENPP3.
* Guanosine 3'-diphosphate 5'-triphosphate <=> Guanosine 3',5'-bis(diphosphate). Guanosine 3'-diphosphate 5'-triphosphate + H2O <=> Guanosine 3',5'-bis(diphosphate) + Orthophosphate (R03409, EC 3.6.1.11). Catalysed by exopolyphosphatase: PRUNE1 (125685799).
* Guanosine 3',5'-bis(diphosphate) <=> GDP. Guanosine 3',5'-bis(diphosphate) + H2O <=> GDP + Diphosphate (R00336, EC 3.1.7.2). Catalysed by guanosine-3',5'-bis(diphosphate) 3'-pyrophosphohydrolase: HDDC3 (125697987).
* GTP => 3',5'-Cyclic GMP. GTP <=> 3',5'-Cyclic GMP + Diphosphate (R00434, EC 4.6.1.1, 4.6.1.2). Catalysed by adenylate cyclase 1: ADCY1; adenylate cyclase 2: ADCY2; adenylate cyclase 3: ADCY3; adenylate cyclase 5: ADCY5; adenylate cyclase 7: ADCY7; adenylate cyclase 8: ADCY8; adenylate cyclase 9: ADCY9; adenylate cyclase 10: 125687407, 125687408; guanylate cyclase soluble subunit alpha: GUCY1A1 (125692425), GUCY1A2 (125688796); guanylate cyclase soluble subunit beta: 125697717, GUCY1B1 (125692427); heat-stable enterotoxin receptor: GUCY2C (125693289); guanylate cyclase 2F: GUCY2F (125702661); atrial natriuretic peptide receptor 1: NPR1 (125685929); atrial natriuretic peptide receptor 2: NPR2 (125687083), 125687414.
* 3',5'-Cyclic GMP => GMP. 3',5'-Cyclic GMP + H2O <=> GMP (R01234, EC 3.1.4.17, 3.1.4.35). Catalysed by cGMP-inhibited 3',5'-cyclic phosphodiesterase B: PDE3B; dual 3',5'-cyclic-AMP and -GMP phosphodiesterase 11: PDE11A; calcium/calmodulin-dependent 3',5'-cyclic nucleotide phosphodiesterase: 125695811, PDE1A; rod cGMP-specific 3',5'-cyclic phosphodiesterase subunit beta: PDE6B (125687105); cone cGMP-specific 3',5'-cyclic phosphodiesterase subunit alpha': PDE6C (125692929); retinal rod rhodopsin-sensitive cGMP 3',5'-cyclic phosphodiesterase subunit delta: PDE6D (125697433); retinal rod rhodopsin-sensitive cGMP 3',5'-cyclic phosphodiesterase subunit gamma: PDE6G (125702306); retinal cone rhodopsin-sensitive cGMP 3',5'-cyclic phosphodiesterase subunit gamma: PDE6H (125690767); high affinity cGMP-specific 3',5'-cyclic phosphodiesterase 9: PDE9A (125687796); cGMP-specific 3',5'-cyclic phosphodiesterase: PDE5A (125692612); cGMP-dependent 3',5'-cyclic phosphodiesterase: PDE2A; cAMP and cAMP-inhibited cGMP 3',5'-cyclic phosphodiesterase 10: PDE10A; cGMP-inhibited 3',5'-cyclic phosphodiesterase A: PDE3A.
* GTP => P1,P4-Bis(5'-guanosyl) tetraphosphate. P1,P4-Bis(5'-guanosyl) tetraphosphate + H2O <=> GTP + GMP (R01232, EC 3.6.1.17). Catalysed by bis(5'-nucleosidyl)-tetraphosphatase: NUDT2.
* P1,P3-Bis(5'-adenosyl) triphosphate => ADP. P1,P3-Bis(5'-adenosyl) triphosphate + H2O <=> ADP + AMP (R00187, EC 3.6.1.29). Catalysed by bis(5'-adenosyl)-triphosphatase: FHIT (125698958); ectonucleotide pyrophosphatase/phosphodiesterase family member 4: ENPP4 (125688835).
* ITP => IDP. ITP + H2O <=> IDP + Orthophosphate (R00719, EC 3.6.1.5). Catalysed by apyrase: ENTPD3, 125702606, 125702609, 125702610, ENTPD1.
* IDP <=> ITP. ATP + IDP <=> ADP + ITP (R00722, EC 2.7.4.6). Catalysed by nucleoside-diphosphate kinase: 125702337, 125702338, NME6, NME7, NME4, NME3; adenylate/nucleoside-diphosphate kinase: AK9.
* ITP => IMP. ITP + H2O <=> IMP + Diphosphate (R00720, EC 3.6.1.66). Catalysed by XTP/dITP diphosphohydrolase: ITPA.
* IDP => IMP. IDP + H2O <=> IMP + Orthophosphate (R00961, EC 3.6.1.5, 3.6.1.6). Catalysed by apyrase: ENTPD3, 125702606, 125702609, 125702610, ENTPD1; ectonucleoside triphosphate diphosphohydrolase 5/6: ENTPD6, ENTPD5; soluble calcium-activated nucleotidase 1: CANT1; ectonucleoside triphosphate diphosphohydrolase 4: ENTPD4.
* ADP-ribose => D-Ribose 5-phosphate. ADP-ribose + H2O <=> AMP + D-Ribose 5-phosphate (R01054, EC 3.6.1.13, 3.6.1.53). Catalysed by manganese-dependent ADP-ribose/CDP-alcohol diphosphatase: ADPRM (125702351); ADP-ribose diphosphatase / 8-oxo-dGDP phosphatase / ADP-D-ribose pyrophosphorylase: NUDT5 (125701332); ADP-ribose diphosphatase: NUDT9 (125692652).
* alpha-D-Ribose 1-phosphate <=> D-Ribose 5-phosphate (R01057, EC 5.4.2.2, 5.4.2.7). Catalysed by phosphoglucomutase: PGM1 (125693052); phosphoglucomutase / phosphopentomutase: PGM2 (125692216).
* P1,P4-Bis(5'-xanthosyl) tetraphosphate => XTP. P1,P4-Bis(5'-xanthosyl) tetraphosphate + H2O <=> XTP + Xanthosine 5'-phosphate (R02805, EC 3.6.1.17). Catalysed by bis(5'-nucleosidyl)-tetraphosphatase: NUDT2.
* XTP => Xanthosine 5'-phosphate. XTP + H2O <=> Xanthosine 5'-phosphate + Diphosphate (R02720, EC 3.6.1.66). Catalysed by XTP/dITP diphosphohydrolase: ITPA.
* dIDP <=> dITP. ATP + dIDP <=> ADP + dITP (R03530, EC 2.7.4.6). Catalysed by nucleoside-diphosphate kinase: 125702337, 125702338, NME6, NME7, NME4, NME3; adenylate/nucleoside-diphosphate kinase: AK9.
* dITP => 2'-Deoxyinosine 5'-phosphate. dITP + H2O <=> 2'-Deoxyinosine 5'-phosphate + Diphosphate (R03531, EC 3.6.1.66). Catalysed by XTP/dITP diphosphohydrolase: ITPA.
* Sulfate => Adenylyl sulfate. ATP + Sulfate <=> Diphosphate + Adenylyl sulfate (R00529, EC 2.7.7.4). Catalysed by 3'-phosphoadenosine 5'-phosphosulfate synthase: PAPSS1 (125692238), PAPSS2 (125693104).
* Adenylyl sulfate => 3'-Phosphoadenylyl sulfate. ATP + Adenylyl sulfate <=> ADP + 3'-Phosphoadenylyl sulfate (R00509, EC 2.7.1.25). Catalysed by 3'-phosphoadenosine 5'-phosphosulfate synthase: PAPSS1, PAPSS2.

Compounds on the reference map, across all species:
ATP; ADP; CO2; Ammonia; AMP; GDP; Glycine; DNA; GTP; RNA; Glyoxylate; 3'-Phosphoadenylyl sulfate; Adenosine 3',5'-bisphosphate; Sulfate; L-Glutamine; ITP; Urea; IDP; D-Ribose 5-phosphate; 5-Phospho-alpha-D-ribose 1-diphosphate; IMP; dATP; GMP; Adenine; Carbamoyl phosphate; dADP; Oxalate; Adenosine; Adenylyl sulfate; Guanine; Hypoxanthine; dGTP; HCO3-; Inosine; ADP-ribose; Deoxyguanosine; dAMP; dGDP; dGMP; Urate; Xanthine; Guanosine; Allantoate; Deoxyadenosine; 3',5'-Cyclic AMP; (S)-Ureidoglycolate; alpha-D-Ribose 1-phosphate; Xanthosine 5'-phosphate; XTP; Oxalureate; 3',5'-Cyclic GMP; Guanosine 3',5'-bis(diphosphate); P1,P4-Bis(5'-adenosyl)tetraphosphate; P1,P4-Bis(5'-guanosyl) tetraphosphate; dIDP; dITP; 3'-AMP; Oxamate; Xanthosine; (S)-Ureidoglycine; (R)(-)-Allantoin; (S)-Allantoin; 2',3'-Cyclic AMP; N-Formiminoglycine; 5-Phosphoribosylamine; Aminoimidazole ribotide; Adenosine tetraphosphate; Inosine 5'-tetraphosphate; N6-(1,2-Dicarboxyethyl)-AMP; 5'-Phosphoribosylglycinamide; 5-Amino-4-imidazolecarboxyamide; 5'-Phosphoribosyl-N-formylglycinamide; P1,P4-Bis(5'-xanthosyl) tetraphosphate; Guanosine 3'-diphosphate 5'-triphosphate; 2-(Formamido)-N1-(5'-phosphoribosyl)acetamidine; 1-(5'-Phosphoribosyl)-5-amino-4-imidazolecarboxamide; 1-(5'-Phosphoribosyl)-5-formamido-4-imidazolecarboxamide; 1-(5-Phospho-D-ribosyl)-5-amino-4-imidazolecarboxylate; 1-(5'-Phosphoribosyl)-5-amino-4-(N-succinocarboxamide)-imidazole; 5-Aminoimidazole; Deoxyinosine; Urate-3-ribonucleoside; 5-Ureido-4-imidazole carboxylate; 5-Amino-4-imidazole carboxylate; Acetyl adenylate; Guanosine 3'-phosphate; 2',3'-Cyclic GMP; Imidazolone; 2'-Deoxyinosine 5'-phosphate; P1,P3-Bis(5'-adenosyl) triphosphate; 5'-Benzoylphosphoadenosine; 5'-Butyrylphosphoinosine; 5-Hydroxyisourate; 5-Hydroxy-2-oxo-4-ureido-2,5-dihydro-1H-imidazole-5-carboxylate; 5-Carboxyamino-1-(5-phospho-D-ribosyl)imidazole; N6-Succino-2-amino-2'-deoxyadenylate; dZMP; dZDP; dZTP; 8-Hydroxyadenine; 2,8-Dihydroxyadenine

Modules complete in this genome:
* Adenine ribonucleotide biosynthesis, IMP => ADP,ATP (M00049)
* Guanine ribonucleotide biosynthesis, IMP => GDP,GTP (M00050)
* Deoxyribonucleotide biosynthesis, ADP/GDP/CDP/UDP => dATP/dGTP/dCTP/dUTP (M00053)
* PRPP biosynthesis, ribose-5P => PRPP (M00005)
* Guanine ribonucleotide degradation, GMP => Urate (M00959)
* Adenine ribonucleotide degradation, AMP => Urate (M00958)

Related pathways:
* Pentose phosphate pathway; Arginine biosynthesis; Alanine, aspartate and glutamate metabolism; Glycine, serine and threonine metabolism; Histidine metabolism; Glyoxylate and dicarboxylate metabolism; Thiamine metabolism; Riboflavin metabolism; Folate biosynthesis
